UDP-alpha-D-glucuronate biosynthesis in Liquorilactobacillus vini DSM 20605

Class: Nucleotide-sugar biosynthesis. Proteins placed by automatic annotation (unreviewed entries).

Sub-pathway: UDP-alpha-D-glucuronate from UDP-alpha-D-glucose
Step 1 of 1: UDP-glucose 6-dehydrogenase (EC 1.1.1.22). Genes: FD21_GL001828 (A0A0R2CBM9)
  UDP-alpha-D-glucose + 2 NAD(+) + H2O = UDP-alpha-D-glucuronate + 2 NADH + 3 H(+) [RHEA:23596]
